Pediococcus pentosaceus SL4
===========================

Carbohydrate-active enzymes of this genome, by CAZy family (locus or protein name [GenBank protein]).
Taxonomy ID: 1408206
Lineage: cellular organisms; Bacteria; Bacillati; Bacillota; Bacilli; Lactobacillales; Lactobacillaceae; Pediococcus; Pediococcus pentosaceus
Glycoside Hydrolases (GH) in 17 proteins; GlycosylTransferases (GT) in 21 proteins; Carbohydrate Esterases (CE) in 2 proteins; Carbohydrate-Binding Modules (CBM) in 4 proteins

GH1 (4): T256_01505 [AHA04523.1]; T256_08750 [AHA05808.1]; T256_00620 [AHA04370.1]; T256_01035 [AHA04437.1]
GH2 (1): T256_01150 [AHA04460.1]
GH13 (1): T256_08905 [AHA05835.1]
GH25 (2): T256_04810 [AHA05101.1]; T256_03165 [AHA04808.1]
GH31 (1): T256_01040 [AHA04438.1]
GH65 (1): T256_04730 [AHA05086.1]
GH73 (2): T256_02375 [AHA04690.1]; T256_06800 [AHA05449.1]
GH126 (1): T256_01685 [AHA04557.1]
GH170 (1): T256_01270 [AHA04483.1]
GHnc (2): T256_02650 [AHA04729.1]; T256_04845 [AHA05107.1]
GT2 (7): T256_08385 [AHA05740.1]; T256_07920 [AHA05652.1]; T256_01700 [AHA04559.1]; T256_00725 [AHA04381.1]; T256_00615 [AHA04369.1]; T256_07910 [AHA05651.1]; T256_03105 [AHA05932.1]
GT4 (5): T256_01240 [AHA04478.1]; T256_03290 [AHA04832.1]; T256_03295 [AHA04833.1]; T256_01245 [AHA04479.1]; T256_03100 [AHA04799.1]
GT8+GT8 (1): T256_01200 [AHA04470.1]
GT26 (1): T256_07540 [AHA05586.1]
GT28 (1): T256_05845 [AHA05282.1]
GT51 (2): T256_03580 [AHA04865.1]; T256_04550 [AHA05051.1]
GT113 (1): T256_03115 [AHA04801.1]
GT119 (2): T256_05685 [AHA05251.1]; T256_06475 [AHA05391.1]
GT125 (1): T256_03120 [AHA05933.1]
CE9 (2): T256_08640 [AHA05788.1]; T256_07550 [AHA05588.1]
CBM50 (2): T256_06690 [AHA05429.1]; T256_05315 [AHA05178.1]
CBM50+CBM50 (1): T256_05725 [AHA05259.1]
CBM50+GHnc (1): T256_06695 [AHA05430.1]